One subsystem of Aliivibrio_sp__A13_bc59__testmultiplegenomes_RAST_fbamodel_SEED_model (TheMEMOLab/SalmonMicrobialGenomeAtlas_SMGA), a genome-scale metabolic model of Aliivibrio sp.: 23 reactions and 15 genes.
The model file names no subsystems; reactions are grouped by the subsystem or pathway that their identifiers have in BiGG, VMH, KEGG or MetaCyc, so a group may be only a fragment of its pathway.

1. Uroporphyrinogen I carboxy-lyase, EC 4.1.1.37
   4 H+ + UroporphyrinogenI => 4 CO2 + CoproporphyrinogenI  (cytosol_0)
   Genes: Aliivibrio_sp._A13_bc59__testmultiplegenomes.RAST.CDS.2156

2. ATP:cob(I)yrinic acid-a,c-diamide Cobeta-adenosyltransferase, EC 2.5.1.17
   ATP + H+ + Cob(I)yrinate diamide => Triphosphate + Adenosyl cobyrinate diamide  (cytosol_0)
   Genes: Aliivibrio_sp._A13_bc59__testmultiplegenomes.RAST.CDS.3516 or (Aliivibrio_sp._A13_bc59__testmultiplegenomes.RAST.CDS.3371 or Aliivibrio_sp._A13_bc59__testmultiplegenomes.RAST.CDS.1486)

3. adenosylcobyric acid synthase (glutamine-hydrolysing), EC 6.3.5.10
   4 H2O + 4 ATP + 4 L-Glutamine + Adenosyl cobyrinate diamide => 4 ADP + 4 Phosphate + 4 L-Glutamate + 4 H+ + Adenosylcobyric acid  (cytosol_0)
   Genes: Aliivibrio_sp._A13_bc59__testmultiplegenomes.RAST.CDS.3614

4. adenosylcobyric acid:(R)-1-aminopropan-2-yl phosphate ligase, EC 6.3.1.10
   ATP + (R)-1-Aminopropan-2-yl phosphate + Adenosylcobyric acid => ADP + Phosphate + H+ + Adenosyl cobinamide phosphate  (cytosol_0)
   Genes: Aliivibrio_sp._A13_bc59__testmultiplegenomes.RAST.CDS.17

5. Adenosyl cobinamide phosphate guanyltransferase, EC 2.7.7.62
   Adenosyl cobinamide phosphate + GTP => H+ + Adenosylcobinamide-GDP + PPi  (cytosol_0)
   Genes: unknown gene

6. Adenosylcobalamin 5'-phosphate synthase, EC 2.7.8.26
   alpha-Ribazole + Adenosylcobinamide-GDP => GMP + Calomide + H+  (cytosol_0)
   Genes: unknown gene

7. adenosylcobyric acid:(R)-1-aminopropan-2-ol ligase (ADP-forming), EC 6.3.1.10
   ATP + 1-Aminopropan-2-ol + Adenosylcobyric acid => ADP + Phosphate + H+ + Adenosyl cobinamide  (cytosol_0)
   Genes: Aliivibrio_sp._A13_bc59__testmultiplegenomes.RAST.CDS.17

8. Adenosyl cobinamide kinase, EC 2.7.1.156
   ATP + Adenosyl cobinamide => ADP + H+ + Adenosyl cobinamide phosphate  (cytosol_0)
   Genes: Aliivibrio_sp._A13_bc59__testmultiplegenomes.RAST.CDS.733

9. rxn04413, EC 2.7.1.156
   GTP + Adenosyl cobinamide => GDP + H+ + Adenosyl cobinamide phosphate  (cytosol_0)
   Genes: Aliivibrio_sp._A13_bc59__testmultiplegenomes.RAST.CDS.733

10. 5 aminolevulinate hydro lyase adding 5 aminolevulinate and cyclizing porphobilinogen forming, EC 4.2.1.24
   2 5-Aminolevulinate => 2 H2O + H+ + Porphobilinogen  (cytosol_0)
   Genes: Aliivibrio_sp._A13_bc59__testmultiplegenomes.RAST.CDS.2372

11. porphobilinogen 4 2 carboxyethyl 3 carboxymethylpyrrol 2 ylmethyltransferase hydrolysing, EC 2.5.1.61, 4.3.1.8
   H2O + 4 Porphobilinogen => 4 NH3 + Hydroxymethylbilane  (cytosol_0)
   Genes: Aliivibrio_sp._A13_bc59__testmultiplegenomes.RAST.CDS.2384

12. Hydroxymethylbilane hydro-lyase(cyclizing), EC 4.2.1.75
   Hydroxymethylbilane <=> H2O + UroporphyrinogenIII  (cytosol_0)
   Genes: Aliivibrio_sp._A13_bc59__testmultiplegenomes.RAST.CDS.2383

13. Uroporphyrinogen-III carboxy-lyase, EC 4.1.1.37
   4 H+ + UroporphyrinogenIII => 4 CO2 + CoproporphyrinogenIII  (cytosol_0)
   Genes: Aliivibrio_sp._A13_bc59__testmultiplegenomes.RAST.CDS.2156

14. coproporphyrinogen III S adenosyl L methionine oxidoreductasedecarboxylating, EC 1.3.98.3, 1.3.99.22
   2 S-Adenosyl-L-methionine + CoproporphyrinogenIII => 2 CO2 + 2 L-Methionine + ProtoporphyrinogenIX + 2 5'-Deoxyadenosine  (cytosol_0)
   Genes: Aliivibrio_sp._A13_bc59__testmultiplegenomes.RAST.CDS.2397

15. Coproporphyrinogen:oxygen oxidoreductase(decarboxylating), EC 1.3.3.3
   O2 + 2 H+ + CoproporphyrinogenIII => 2 H2O + 2 CO2 + ProtoporphyrinogenIX  (cytosol_0)
   Genes: Aliivibrio_sp._A13_bc59__testmultiplegenomes.RAST.CDS.4135

16. S-Adenosyl-L-methionine:uroporphyrin-III C-methyltransferase, EC 1.3.1.76
   NAD + Precorrin 2 <=> NADH + 2 H+ + Sirohydrochlorin  (cytosol_0)
   Genes: Aliivibrio_sp._A13_bc59__testmultiplegenomes.RAST.CDS.1211

17. S-Adenosyl-L-methionine:uroporphyrin-III C-methyltransferase, EC 4.99.1.4
   2 H+ + Siroheme <=> Sirohydrochlorin + Fe2+  (cytosol_0)
   Genes: Aliivibrio_sp._A13_bc59__testmultiplegenomes.RAST.CDS.1211

18. protoheme ferro lyase protoporphyrin forming, EC 4.99.1.1
   Protoporphyrin + Fe2+ <=> Heme + 2 H+  (cytosol_0)
   Genes: Aliivibrio_sp._A13_bc59__testmultiplegenomes.RAST.CDS.366

19. (S)-4-Amino-5-oxopentanoate 4,5-aminomutase, EC 5.4.3.8
   5-Aminolevulinate <=> L-Glutamate1-semialdehyde  (cytosol_0)
   Genes: Aliivibrio_sp._A13_bc59__testmultiplegenomes.RAST.CDS.11

20. ATP:cobinamide Cobeta-adenosyltransferase, EC 2.5.1.17
   ATP + H+ + Cobinamide => Triphosphate + Adenosyl cobinamide  (cytosol_0)
   Genes: Aliivibrio_sp._A13_bc59__testmultiplegenomes.RAST.CDS.3516 or (Aliivibrio_sp._A13_bc59__testmultiplegenomes.RAST.CDS.1486 or Aliivibrio_sp._A13_bc59__testmultiplegenomes.RAST.CDS.3371)

21. ATP:cob(I)alamin Co-beta-adenosyltransferase, EC 2.5.1.17
   ATP + Cbl => Calomide + Triphosphate  (cytosol_0)
   Genes: Aliivibrio_sp._A13_bc59__testmultiplegenomes.RAST.CDS.3516 or (Aliivibrio_sp._A13_bc59__testmultiplegenomes.RAST.CDS.3371 or Aliivibrio_sp._A13_bc59__testmultiplegenomes.RAST.CDS.1486)

22. Nicotinate nucleotide dimethylbenzimidazole phospho D ribosyltransferase, EC 2.4.2.21
   Nicotinate ribonucleotide + Dimethylbenzimidazole => alpha-Ribazole 5'-phosphate + Niacin + H+  (cytosol_0)
   Genes: unknown gene

23. alpha-ribazole 5-phosphate phosphatase, EC 3.1.3.73
   alpha-Ribazole 5'-phosphate + H2O => alpha-Ribazole + Phosphate  (cytosol_0)
   Genes: unknown gene

Genes: Aliivibrio_sp._A13_bc59__testmultiplegenomes.RAST.CDS.366, Aliivibrio_sp._A13_bc59__testmultiplegenomes.RAST.CDS.2156, Aliivibrio_sp._A13_bc59__testmultiplegenomes.RAST.CDS.17, Aliivibrio_sp._A13_bc59__testmultiplegenomes.RAST.CDS.2384, Aliivibrio_sp._A13_bc59__testmultiplegenomes.RAST.CDS.2383, Aliivibrio_sp._A13_bc59__testmultiplegenomes.RAST.CDS.3516, Aliivibrio_sp._A13_bc59__testmultiplegenomes.RAST.CDS.3371, Aliivibrio_sp._A13_bc59__testmultiplegenomes.RAST.CDS.1486, Aliivibrio_sp._A13_bc59__testmultiplegenomes.RAST.CDS.2372, Aliivibrio_sp._A13_bc59__testmultiplegenomes.RAST.CDS.1211, Aliivibrio_sp._A13_bc59__testmultiplegenomes.RAST.CDS.733, Aliivibrio_sp._A13_bc59__testmultiplegenomes.RAST.CDS.11, Aliivibrio_sp._A13_bc59__testmultiplegenomes.RAST.CDS.3614, Aliivibrio_sp._A13_bc59__testmultiplegenomes.RAST.CDS.2397, Aliivibrio_sp._A13_bc59__testmultiplegenomes.RAST.CDS.4135

Subsystem: Porphyrin and chlorophyll metabolism